# Protein modification > phosphorylation > TKL protein kinase superfamily > protein kinase (PERK)

Organism: Solanum lycopersicum
Source: MapMan bin assignment (PLAZA 5.0)

Genes assigned to this bin (12):
- LOC101244235 (putative proline-rich receptor-like protein kinase PERK6)
- LOC101246136 (proline-rich receptor-like protein kinase PERK9)
- LOC101249711 (proline-rich receptor-like protein kinase PERK1)
- LOC101249989 (proline-rich receptor-like protein kinase PERK1)
- LOC101257630 (proline-rich receptor-like protein kinase PERK5)
- LOC101261107 (proline-rich receptor-like protein kinase PERK15)
- LOC101263063 (putative proline-rich receptor-like protein kinase PERK6)
- LOC101265796 (proline-rich receptor-like protein kinase PERK4)
- LOC101266360 (proline-rich receptor-like protein kinase PERK9)
- Solyc04g006930.3
- Solyc08g068250.4
- Solyc11g044460.3

Identifier: 18.4.1.22
Parent bin: Protein modification > phosphorylation > TKL protein kinase superfamily
